vernolate biosynthesis I

Organism: Oryza sativa japonica
Source: OryzaCyc PMN 17 (computationally predicted pathway/genome database)

Identifier: PWY-6014
Pathway class: Vernolate Biosynthesis
References: PMID 8489257, 8267615, 9572738, 9930408

Summary:
Supporting evidence for this pathway in Oryza sativa Japonica Group: Enzyme(s) that catalyzes one or more of the key reactions in this pathway were predicted in Oryza sativa Japonica Group. Summary from MetaCyc: About This Pathway Vernolate (vernolic acid) is an unusual fatty acid with an 18-carbon chain that contains a cis double bond at position 9 and an epoxy group at positions 12-13. This unusual fatty acid is found in high concentration (from 60 up to 75%) in seed oils of several Asteraceae genera, including Stokesia, Vernonia, and Crepis [PMID 7033990], as well as certain Euphorbiaceae species such as Euphorbia lagascae and Bernardia pulchella. Small amount of vernolate and related epoxy fatty acids are also found in Avena sativa (white oat) [PMID 18707115]. Epoxy fatty acids are valuable products and are widely used as plastisizers. The ability of the epoxy group to crosslink makes vernolate-containing oils useful in adhesives and coating materials such as paint. It can also be used as a precursor of monomeric components of nylon-11 and nylon-12. Epoxy fatty acids are valuable products and are widely used as plastisizers. The ability of the epoxy group to crosslink makes vernolate-containing oils useful in adhesives and coating materials such as paint. It can also be used as a precursor of monomeric components of nylon-11 and nylon-12. Several types of enzymes have been reported to catalyze the synthesis of vernolate from linoleate. A cytochrome P450 that acts on linoleate bound to phosphatidylcholine [PMID 8489257] as well as on free linoleate [PMID 8267615] has been described from developing seeds of Euphorbia lagascae (see vernolate biosynthesis II). The same plant was also reported to have a peroxygenase that can epoxidize free linoleate to generate vernolate [PMID 8267615, 21784965] (see vernolate biosynthesis III). In Crepis palaestina a fatty acid desaturase-like enzyme is responsible for the epoxidation (this pathway) [PMID 9572738]. General Background In Crepis palaestina a fatty acid desaturase-like enzyme is responsible for the epoxidation [PMID 9572738]. When the enzyme was expressed in Arabidopsis thaliana, the seed oil from the recombinant plants was found to contain 15% vernolate [PMID 9572738]. Study of the enzyme from Vernonia galamensis showed that the enzyme acts of vernolate incorporated into phosphatidylcholine. After the synthesis the vernolate groups are transferred to the triacylglycerol pool, where they accumulate [PMID 9930408]. The enzyme from Vernonia galamensis was shown to be a desaturase-type enzyme.

Reaction steps:
1. a [glycerolipid]-linoleate + 2 FERROCYTOCHROME-B5 + dioxygen + 2 H+ => a [glycerolipid]-vernolate + 2 FERRICYTOCHROME-B5 + H2O (EC 1.14.18; RXN-9703)
   enzyme: enzyme, encoded by Os06g0680700, Os10g0515200, Os04g0128001, Os10g0515400, Os10g0511200, Os10g0139700, Os10g0514901, Os06g0632300, Os02g0108800, Os10g0514500, Os08g0152300, Os08g0152400, Os06g0328900, Os10g0513400, Os10g0514700, Os04g0407900, Os10g0514450, Os07g0451300, Os04g0128400, Os10g0514300, Os10g0515900

Genes (21): Os06g0680700, Os10g0515200, Os04g0128001, Os10g0515400, Os10g0511200, Os10g0139700, Os10g0514901, Os06g0632300, Os02g0108800, Os10g0514500, OJ1349_D05.113, Os08g0152400, Os06g0328900, Os10g0513400, Os10g0514700, Os04g0407900, Os10g0514450, Os07g0451300, Os04g0128400, Os10g0514300, Os10g0515900
